Gallimonas_merdigallinarum_corn_gapFilled_adapted (ParkinsonLab/Chicken_microbiome): butanol and isobutanol biosynthesis (engineered)
Organism: Candidatus Gallimonas merdigallinarum
4 reactions and 2 genes.

1. (2R,3S)-3-methylmalate:NAD+ oxidoreductase, EC 1.1.1.85
   NAD + D-erythro-3-Methylmalate → CO2 + NADH + 2-Oxobutyrate  (cytosol)
   Genes: k141_336_2051_3136
   KEGG R00994; MetaNetX MNXR106779

2. Glycerol:NAD+ oxidoreductase, EC 1.1.1.21, 1.1.1.139
   NAD + Glycerol ⇌ H+ + NADH + D-Glyceraldehyde  (cytosol)
   Genes: k141_935_1976_1185
   KEGG R01036; MetaNetX MNXR95709

3. 3-Isopropylmalate:NAD+ oxidoreductase, EC 1.1.1.85
   NAD + 3-Isopropylmalate ⇌ H+ + NADH + 2-isopropyl-3-oxosuccinate  (cytosol)
   Genes: k141_336_2051_3136
   KEGG R04426; MetaNetX MNXR100878

4. 3-isopropylmalate dehydrogenase, EC 1.1.1.85
   NAD + 3-Isopropylmalate → CO2 + NADH + 4MOP  (cytosol)
   Genes: k141_336_2051_3136
   KEGG R10052; MetaNetX MNXR113436